GDP-L-fucose biosynthesis via de novo pathway in Leptospira bandrabouensis

Class: Nucleotide-sugar biosynthesis. Proteins placed by automatic annotation (unreviewed entries).

Sub-pathway: GDP-L-fucose from GDP-alpha-D-mannose
Step 2 of 2: GDP-L-fucose synthase (EC 1.1.1.271). Genes: fcl (EHR08_12395, A0A6H3NK45)
  GDP-beta-L-fucose + NADP(+) = GDP-4-dehydro-alpha-D-rhamnose + NADPH + H(+) [RHEA:18885]
